Transferases: transferring alkyl or aryl groups, other than methyl groups (EC 2.5) in the metabolic network rhea_SCHMA of Schistosoma mansoni (Blood fluke)

- glutathione transferase: RX + glutathione <=> an S-substituted glutathione + a halide anion [generic compartment 1]. Genes: GST26_SCHMA or Smp_102070 or Smp_054160. EC 2.5.1.18
